L-threonine biosynthesis in Alteromonas hispanica

Class: Amino-acid biosynthesis. Proteins placed by automatic annotation (unreviewed entries).

Sub-pathway: L-threonine from L-aspartate
Step 1 of 5: aspartate kinase (EC 2.7.2.4). Genes: lysC (GTW09_09780, A0A6L9MUE4)
  L-aspartate + ATP = 4-phospho-L-aspartate + ADP [RHEA:23776]
Step 1 of 5: aspartate kinase (EC 2.7.2.4); homoserine dehydrogenase (EC 1.1.1.3). Genes: thrA (GTW09_12975, A0A6L9MVZ9)
  L-aspartate + ATP = 4-phospho-L-aspartate + ADP [RHEA:23776]
  L-homoserine + NAD(+) = L-aspartate 4-semialdehyde + NADH + H(+) [RHEA:15757]
  L-homoserine + NADP(+) = L-aspartate 4-semialdehyde + NADPH + H(+) [RHEA:15761]
Step 2 of 5: aspartate-semialdehyde dehydrogenase (EC 1.2.1.11). Genes: asd (GTW09_05110, A0A6L9MRQ5), asd (GTW09_16480, A0A6L9MY09)
  L-aspartate 4-semialdehyde + phosphate + NADP(+) = 4-phospho-L-aspartate + NADPH + H(+) [RHEA:24284]
Step 4 of 5: homoserine kinase (EC 2.7.1.39). Genes: thrB (GTW09_12980, A0A6L9MXS0)
  L-homoserine + ATP = O-phospho-L-homoserine + ADP + H(+) [RHEA:13985]
Step 5 of 5: threonine synthase (EC 4.2.3.1). Genes: thrC (GTW09_12985, A0A6L9MX94)
  O-phospho-L-homoserine + H2O = L-threonine + phosphate [RHEA:10840]
